One subsystem of EMBL GEMs Bacillus anthracis str Sterne, a genome-scale metabolic model of Bacillus anthracis str Sterne: 5 reactions and 2 genes.
The model file names no subsystems; reactions are grouped by the subsystem or pathway that their identifiers have in BiGG, VMH, KEGG or MetaCyc, so a group may be only a fragment of its pathway.

reaction | equation | compartment | EC | gene rule | PMID
4 hydroxyphenylacetate 3 monooxygenase FADH2 | FADH2 + O2 + 4-Hydroxyphenylacetate → FAD + H2O + 3-4-Dihydroxyphenylacetate | cytosol | 1.14.14.9 | - | -
3 4 dihydroxyphenylacetate 2 3 dioxygenase | O2 + 3-4-Dihydroxyphenylacetate → H+ + 2-Hydroxy-5-carboxymethylmuconate-Semialdehyde | cytosol | 1.13.11.15 | - | -
4 carboxy 2 hydroxymuconate 6 semialdehyde dehydrogenase | H2O + NAD+ + 2-Hydroxy-5-carboxymethylmuconate-Semialdehyde → 2 H+ + NADH + 5-Carboxymethyl-2-hydroxymuconate | cytosol | 1.2.1.60 | YP_028598.1 | -
5 carboxymethyl 2 hydroxymuconate delta isomerase | 5-Carboxymethyl-2-hydroxymuconate → 5-Carboxy-2-oxohept-3-enedioate | cytosol | 5.3.3.10 | - | -
5 carboxy 2 oxohept 3 enedioate decarboxylation | H+ + 5-Carboxy-2-oxohept-3-enedioate → CO2 + 2-Hydroxyhepta-2-4-dienedioate | cytosol | - | YP_027341.1 | -

Genes: YP_028598.1, YP_027341.1

Subsystem: 4 hydroxyphenylacetate catabolism